FAD biosynthesis in Epilithonimonas bovis DSM 19482

Class: Cofactor biosynthesis. Proteins placed by automatic annotation (unreviewed entries).

Sub-pathway: FAD from FMN
Step 1 of 1: FAD synthase (EC 2.7.7.2); riboflavin kinase (EC 2.7.1.26). Genes: SAMN05660493_00656 (A0A1U7PQW7)
  FMN + ATP + H(+) = FAD + diphosphate [RHEA:17237]
  riboflavin + ATP = FMN + ADP + H(+) [RHEA:14357]
